Alginate biosynthesis in Limnoglobus roseus

Class: Glycan biosynthesis. Proteins placed by automatic annotation (unreviewed entries).

Other members. Genes: PX52LOC_00035 (A0A5C1A5S5)
